Protein modification > phosphorylation > CAMK protein kinase superfamily > protein kinase (CDPK)
Pisum sativum, MapMan bin assignment (PLAZA 5.0)

Identifier: 18.4.5.4
Parent bin: Protein modification > phosphorylation > CAMK protein kinase superfamily

Genes assigned to this bin (24):
- Psat6g049280
- Psat6g001200
- Psat2g184600
- Psat5g178920
- Psat3g127600
- Psat6g035120
- Psat2g154520
- Psat7g214040
- Psat7g040680
- Psat0s158g0040
- Psat7g029080
- Psat5g056280
- Psat3g079400
- Psat4g005280
- Psat2g000600
- Psat6g128040
- Psat3g028080
- Psat6g187600
- Psat2g011440
- Psat6g083760
- Psat6g086840
- Psat6g128000
- Psat4g054120
- Psat2g020680
